chlorogenic acid biosynthesis I

Organism: Citrus sinensis
Source: SweetorangeCyc enzyme list, placed on PMN pathways by enzyme name (computationally predicted pathway/genome database)

Reaction steps:
1. L-quinate + (E)-4-coumaroyl-CoA => trans-5-O-(4-coumaroyl)-D-quinate + coenzyme A (EC 2.3.1.133; RXN-2601)
   no enzyme is linked to this step in the database
2. shikimate + (E)-4-coumaroyl-CoA => 4-coumaroylshikimate + coenzyme A (EC 2.3.1.133; 2.3.1.133-RXN)
   enzyme: shikimate O-hydroxycinnamoyltransferase, encoded by ORANGE1.1G044173M.G, ORANGE1.1G013527M.G, ORANGE1.1G014116M.G, ORANGE1.1G012489M.G, ORANGE1.1G045372M.G, ORANGE1.1G014000M.G
3. 4-coumaroylshikimate + NADPH + dioxygen + H+ => 5-O-caffeoylshikimate + NADP+ + H2O (EC 1.14.13.36; RXN-2581)
   enzyme: p-coumaroyl ester 3'-hydroxylase, encoded by ORANGE1.1G009612M.G, ORANGE1.1G046313M.G
4. 5-O-caffeoylshikimate + coenzyme A => (E)-caffeoyl-CoA + shikimate (EC 2.3.1; RXN-2621)
   no enzyme is linked to this step in the database
5. H+ + trans-5-O-(4-coumaroyl)-D-quinate + dioxygen + NADPH => chlorogenate + H2O + NADP+ (EC 1.14.13.36; 1.14.13.36-RXN)
   enzyme: trans-5-O-(4-coumaroyl)-D-quinate,NADPH:oxygen oxidoreductase (3-hydroxylating), encoded by ORANGE1.1G009612M.G, ORANGE1.1G046313M.G, ORANGE1.1G020970M.G
   follows step 1
6. chlorogenate + coenzyme A <=> (E)-caffeoyl-CoA + L-quinate (EC 2.3.1; RXN-2622)
   no enzyme is linked to this step in the database
7. S-adenosyl-L-methionine + (E)-caffeoyl-CoA => H+ + feruloyl-CoA + S-adenosyl-L-homocysteine (EC 2.1.1.104; CAFFEOYL-COA-O-METHYLTRANSFERASE-RXN)
   enzyme: caffeoyl-CoA O-methyltransferase, encoded by ORANGE1.1G025824M.G, ORANGE1.1G022597M.G, ORANGE1.1G026457M.G, ORANGE1.1G026547M.G, ORANGE1.1G042171M.G, ORANGE1.1G044253M.G, ORANGE1.1G029536M.G, ORANGE1.1G043521M.G, ORANGE1.1G044836M.G
   follows step 4

Genes (18): ORANGE1.1G044173M.G, ORANGE1.1G013527M.G, ORANGE1.1G014116M.G, ORANGE1.1G012489M.G, ORANGE1.1G045372M.G, ORANGE1.1G014000M.G, ORANGE1.1G009612M.G, ORANGE1.1G046313M.G, ORANGE1.1G020970M.G, ORANGE1.1G025824M.G, ORANGE1.1G022597M.G, ORANGE1.1G026457M.G, ORANGE1.1G026547M.G, ORANGE1.1G042171M.G, ORANGE1.1G044253M.G, ORANGE1.1G029536M.G, ORANGE1.1G043521M.G, ORANGE1.1G044836M.G

Identifier: PWY-6039
Pathway class: Cinnamate Biosynthesis
Linked pathways: (E)-4-coumaroyl-CoA -> phenylpropanoid biosynthesis, initial reactions
Evidence in the reference record: computational

Summary (from the reference record of this pathway):
Chlorogenic acids (CGAs) are a group of soluble phenolic compounds that are produced by a variety of plants, including Coffea canephora (robusta coffee). CGAs include esters formed between certain hydroxycinnamic acids and quinate or its derivative shikimate. The most common CGA compound is 5-caffeoylquinate (5-CQA) [PMID 17333503]. Other main groups of CGAs identified in green coffee beans include other CQA isomers, as well as dicaffeoylquinic and feruloylquinic acid isomers [PMID 12861362]. CGAs fulfil various physiological roles in plants. For example, they are known to be involved in the protection of plants from abiotic stresses such as UV damage and in increased resistance to bacterial infections [PMID 15107863]. Biosynthesis of 5-CQA can be catalyzed by the cytochrome P450 enzyme, CYP98A36. However, that enzyme can only hydroxylate the chlorogenic acid precursor 4-coumaroyl quinate. Another enzyme, CYP98A35, is able to metabolize both 4-coumaroyl quinate and 4-coumaroylshikimate with the same efficiency. CGA biosynthesis and accumulation occurred mainly in the shoot tip and in the phloem of the vascular bundles. The biosynthetic activity of chlorogenic acids was clearly reduced in ripening and ripe seeds, especially in Coffea canephora [PMID 18069248]. An alternate pathway for CGA biosynthesis is described in chlorogenic acid biosynthesis II.
